FAD biosynthesis in Paraburkholderia franconis

Class: Cofactor biosynthesis. Proteins placed by automatic annotation (unreviewed entries).

Sub-pathway: FAD from FMN
Step 1 of 1: FAD synthase (EC 2.7.7.2); riboflavin kinase (EC 2.7.1.26). Genes: GCT13_04880 (A0A7X1N6J5)
  FMN + ATP + H(+) = FAD + diphosphate [RHEA:17237]
  riboflavin + ATP = FMN + ADP + H(+) [RHEA:14357]
